2-deoxy-D-ribose 1-phosphate degradation in Silvibacterium bohemicum

Class: Carbohydrate degradation. Proteins placed by automatic annotation (unreviewed entries).

Sub-pathway: D-glyceraldehyde 3-phosphate and acetaldehyde from 2-deoxy-alpha-D-ribose 1-phosphate
Step 2 of 2: deoxyribose-phosphate aldolase (EC 4.1.2.4). Genes: deoC (HNQ77_002924, A0A841K2V7)
  2-deoxy-D-ribose 5-phosphate = D-glyceraldehyde 3-phosphate + acetaldehyde [RHEA:12821]
